Organism: Solibacillus silvestris StLB046, genome GCF_000271325.1 (Bacilli); 11 of 12 orthologous groups of one pathway present.

- MetL1, Aspartate kinase (COG0527; EC 2.7.2.4): SSIL_RS06810 (WP_014823164.1, 410 aa), SSIL_RS13425 (WP_008408466.1, 453 aa)
- Asd, Aspartate-semialdehyde dehydrogenase (COG0136; EC 1.2.1.11): SSIL_RS15220 (WP_008403218.1, 346 aa)
- DapA, 4-hydroxy-tetrahydrodipicolinate synthase (COG0329; EC 4.3.3.7): SSIL_RS02820 (WP_014822604.1, 359 aa), SSIL_RS15215 (WP_014824457.1, 303 aa)
- DapB, 4-hydroxy-tetrahydrodipicolinate reductase (COG0289; EC 1.17.1.8): SSIL_RS11585 (WP_014823915.1, 327 aa), SSIL_RS14015 (WP_014824301.1, 265 aa)
- DapD, Tetrahydrodipicolinate N-succinyltransferase (COG2171; EC 2.3.1.117): SSIL_RS16405 (WP_008403496.1, 237 aa)
- AbgB, N-acetyldiaminopimelate deacetylase (COG1473; EC 3.5.1.47): SSIL_RS01755 (WP_008405933.1, 395 aa), SSIL_RS01760 (WP_014822461.1, 393 aa), SSIL_RS01830 (WP_014822473.1, 390 aa), SSIL_RS04600 (WP_014822860.1, 398 aa), SSIL_RS04625 (WP_014822865.1, 397 aa), SSIL_RS16400 (WP_014824575.1, 373 aa), SSIL_RS17755 (WP_014824756.1, 396 aa), SSIL_RS18040 (WP_014824804.1, 396 aa), SSIL_RS18675 (WP_014824890.1, 370 aa)
- DapF, Diaminopimelate epimerase (COG0253; EC 5.1.1.7): SSIL_RS11025 (WP_014823822.1, 320 aa)
- LysA, Diaminopimelate decarboxylase (COG0019; EC 4.1.1.20): SSIL_RS07330 (WP_173364541.1, 386 aa), SSIL_RS14435 (WP_014824349.1, 439 aa)
- ARO8, 2-aminoadipate aminotransferase (COG1167; EC 2.6.1.39): SSIL_RS00600 (WP_014822338.1, 467 aa), SSIL_RS13340 (WP_014824210.1, 458 aa), SSIL_RS18060 (WP_008404656.1, 388 aa)
- LysX, LysW-2-aminoadipate ligase (COG0189; EC 6.3.2.43): SSIL_RS05250 (WP_014822976.1, 318 aa)
- Saccharopine reductase, EC 1.5.1.10 (COG1748): SSIL_RS07335 (WP_008405160.1, 409 aa), SSIL_RS18560 (WP_014824870.1, 390 aa)
Not found in this genome: Lys2b (COG3320)

Pathway or system: Lysine biosynthesis.
